# Mismatch repair - Methanobacterium sp. BAmetb5
KEGG pathway meto03430
Organism: Methanobacterium sp. BAmetb5 (Prokaryotes > Archaea > Methanobacteriota > Methanobacterium)
Projected from a reference pathway through KEGG orthologs, so not all of it need apply to this organism.
Class: Genetic Information Processing > Replication and repair

DNA mismatch repair (MMR) is a highly conserved biological pathway that plays a key role in maintaining genomic stability. MMR corrects DNA mismatches generated during DNA replication, thereby preventing mutations from becoming permanent in dividing cells. MMR also suppresses homologous recombination and was recently shown to play a role in DNA damage signaling. Defects in MMR are associated with genome-wide instability, predisposition to certain types of cancer including HNPCC, resistance to certain chemotherapeutic agents, and abnormalities in meiosis and sterility in mammalian systems. The Escherichia coli MMR pathway has been extensively studied and is well characterized. In E. coli, the mismatch-activated MutS-MutL-ATP complex licenses MutH to incise the nearest unmethylated GATC sequence. UvrD and an exonuclease generate a gap. This gap is filled by pol III and DNA ligase. The GATC sites are then methylated by Dam. Several human MMR proteins have been identified based on their homology to E. coli MMR proteins. These include human homologs of MutS and MutL. Although E. coli MutS and MutL proteins are homodimers, human MutS and MutL homologs are heterodimers. The role of hemimethylated dGATC sites as a signal for strand discrimination is not conserved from E. coli to human. Human MMR is presumed to be nick-directed in vivo, and is thought to discriminate daughter and template strands using a strand-specific nick.

## Genes
* CIT02_10445: DNA mismatch repair protein MutS [K07456]
* CIT02_01505: DNA helicase UvrD [K03657; EC 5.6.2.4]
* CIT02_03850: single-stranded DNA-binding protein [K07462; EC 3.1.-.-]
* CIT02_07300: phosphoesterase [K07462; EC 3.1.-.-]
* CIT02_11645: modification methylase [K06223; EC 2.1.1.72]
* pcn (CIT02_07915): proliferating cell nuclear antigen (pcna) [K04802]
* CIT02_07750: replication protein A [K07466]
* CIT02_06210: DNA ligase [K10747; EC 6.5.1.1, 6.5.1.6, 6.5.1.7]
